Organism: Acidaminobacter hydrogenoformans DSM 2784. Proteins placed by automatic annotation (unreviewed entries).

Member: UDP-N-acetylglucosamine diphosphorylase (EC 2.7.7.23); glucosamine-1-phosphate N-acetyltransferase (EC 2.3.1.157). Genes: glmU (SAMN03080599_00090, A0A1G5RPU3)
  N-acetyl-alpha-D-glucosamine 1-phosphate + UTP + H(+) = UDP-N-acetyl-alpha-D-glucosamine + diphosphate [RHEA:13509]
  alpha-D-glucosamine 1-phosphate + acetyl-CoA = N-acetyl-alpha-D-glucosamine 1-phosphate + CoA + H(+) [RHEA:13725]

Pathway: LPS lipid A biosynthesis (bacterial outer membrane biogenesis) in Acidaminobacter hydrogenoformans DSM 2784.
